A KEGG organism pathway
Organism: Arthrobacter alpinus A3 (Prokaryotes > Bacteria > Actinomycetota > Arthrobacter)
The steps and any description are KEGG's general ones. This genome's genes are matched to them by orthology.

## Reactions
  D-Arginine => D-Ornithine. D-Arginine + H2O <=> D-Ornithine + Urea (R02458, EC 3.5.3.10). Catalysed by guanidinobutyrase / D-arginase: MB46_01160.
  L-Arginine <=> D-Arginine (R00567, EC 5.1.1.10). Catalysed by amino-acid racemase: MB46_00520.
  L-Alanine <=> D-Alanine (R00401, EC 5.1.1.1). Catalysed by alanine racemase: MB46_13155, MB46_01785.
  D-Alanine => D-Alanyl-D-alanine. ATP + 2 D-Alanine <=> ADP + Orthophosphate + D-Alanyl-D-alanine (R01150, EC 6.3.2.4). Catalysed by D-alanine-D-alanine ligase: MB46_09915.
  L-Glutamine <=> D-Glutamine (R00579, EC 5.1.1.10). Catalysed by amino-acid racemase: MB46_00520.
  D-Glutamine => D-Glutamate. D-Glutamine + H2O <=> D-Glutamate + Ammonia (R01579, EC 3.5.1.2). Catalysed by glutaminase: MB46_08115; phosphoribosylformylglycinamidine synthase subunit PurQ / glutaminase: MB46_14880.
  D-Glutamate => UDP-N-acetylmuramoyl-L-alanyl-D-glutamate. ATP + UDP-N-acetylmuramoyl-L-alanine + D-Glutamate <=> ADP + Orthophosphate + UDP-N-acetylmuramoyl-L-alanyl-D-glutamate (R02783, EC 6.3.2.9). Catalysed by UDP-N-acetylmuramoylalanine--D-glutamate ligase: murD (MB46_08250).
  N-Acetyl-D-glutamate <=> N-Acetyl-L-glutamate (R13097, EC 5.1.1.25). Catalysed by L-Ala-D/L-Glu epimerase / N-acetyl-D-glutamate racemase: MB46_01620.
  L-Glutamate <=> D-Glutamate (R00260, EC 5.1.1.3). Catalysed by glutamate racemase: MB46_10735.
  L-Serine <=> D-Serine (R00589, EC 5.1.1.10). Catalysed by amino-acid racemase: MB46_00520.
  L-Ornithine <=> D-Ornithine (R00672, EC 5.1.1.10). Catalysed by amino-acid racemase: MB46_00520.
  D-Phenylalanine => Phenylpyruvate. D-Phenylalanine + H2O + Quinone <=> Phenylpyruvate + Ammonia + Hydroquinone (R01374, EC 1.4.5.1). Catalysed by D-amino-acid dehydrogenase: MB46_17615.
  L-Cysteine <=> D-Cysteine (R00903, EC 5.1.1.10). Catalysed by amino-acid racemase: MB46_00520.
  L-Proline <=> D-Proline (R01255, EC 5.1.1.4). Catalysed by proline racemase: MB46_15675.
  LL-2,6-Diaminoheptanedioate <=> meso-2,6-Diaminoheptanedioate (R02735, EC 5.1.1.7). Catalysed by diaminopimelate epimerase: MB46_03935.
  meso-2,6-Diaminoheptanedioate => L-Lysine. meso-2,6-Diaminoheptanedioate <=> L-Lysine + CO2 (R00451, EC 4.1.1.20). Catalysed by diaminopimelate decarboxylase: MB46_06285, MB46_10950.
  L-Lysine <=> D-Lysine (R00460, EC 5.1.1.10). Catalysed by amino-acid racemase: MB46_00520.

Name of this pathway: D-Amino acid metabolism - Arthrobacter alpinus A3
KEGG pathway arw00470
Class: Metabolism > Metabolism of other amino acids
